GMP biosynthesis in Mixta intestinalis

Class: Purine metabolism. Proteins placed by automatic annotation (unreviewed entries).

Sub-pathway: GMP from XMP (L-Gln route)
Step 1 of 1: GMP synthase (glutamine-hydrolyzing) (EC 6.3.5.2). Genes: guaA (C7M51_02332, A0A6P1Q078)
  XMP + L-glutamine + ATP + H2O = GMP + L-glutamate + AMP + diphosphate + 2 H(+) [RHEA:11680]
